Cell cycle organisation > mitosis and meiosis > sister chromatid separation > spindle assembly checkpoint machinery > checkpoint protein (BUB3)
Triticum turgidum, MapMan bin assignment (PLAZA 5.0)

Identifier: 13.3.4.5.2
Parent bin: Cell cycle organisation > mitosis and meiosis > sister chromatid separation > spindle assembly checkpoint machinery

Genes assigned to this bin (5):
TRITD2Av1G068800, TRITD2Bv1G074750, TRITD4Av1G021570, TRITD5Av1G206150, TRITD5Bv1G202380
